D-Amino acid metabolism - Methanococcoides orientis
KEGG pathway melo00470
Organism: Methanococcoides orientis (Prokaryotes > Archaea > Methanobacteriota > Methanococcoides)
The steps and any description are KEGG's general ones. This genome's genes are matched to them by orthology.
Class: Metabolism > Metabolism of other amino acids

## Reactions
  L-Aspartate <=> D-Aspartate (R00491, EC 5.1.1.13). Catalysed by aspartate racemase: J7W08_04650.
  D-Glutamine => D-Glutamate. D-Glutamine + H2O <=> D-Glutamate + Ammonia (R01579, EC 3.5.1.2). Catalysed by phosphoribosylformylglycinamidine synthase subunit PurQ / glutaminase: purQ (J7W08_02700).
  meso-2,6-Diaminoheptanedioate => L-Lysine. meso-2,6-Diaminoheptanedioate <=> L-Lysine + CO2 (R00451, EC 4.1.1.20). Catalysed by diaminopimelate decarboxylase: J7W08_05125.

## Compounds on the reference map, across all species
Pyruvate; L-Glutamate; 2-Oxoglutarate; Oxaloacetate; Glycine; L-Alanine; L-Lysine; L-Aspartate; L-Arginine; L-Glutamine; L-Serine; L-Methionine; L-Ornithine; L-Phenylalanine; Acetaldehyde; L-Cysteine; D-Alanine; Putrescine; L-Histidine; L-Proline; Phenylpyruvate; L-Threonine; D-Glutamate; D-Aspartate; 5-Aminopentanoate; 2,5-Dioxopentanoate; D-Ornithine; N-Acetyl-L-glutamate; LL-2,6-Diaminoheptanedioate; meso-2,6-Diaminoheptanedioate; UDP-N-acetylmuramoyl-L-alanyl-D-glutamate; D-Lysine; D-Serine; D-Proline; D-Arginine; D-Cysteine; D-Glutamine; D-Threonine; D-Methionine; D-Alanyl-D-alanine; 5-Amino-2-oxopentanoic acid; Hydroxyproline; 4-Methylthio-2-oxobutanoic acid; Bacitracin; Cadaverine; D-Lombricine; 5-Oxo-D-proline; D-Phenylalanine; N-Phospho-D-lombricine; 6-Amino-2-oxohexanoate; 2-Amino-4-oxopentanoic acid; cis-4-Hydroxy-D-proline; 1-Pyrroline-2-carboxylate; 5-Guanidino-2-oxopentanoate; 5-D-Glutamyl-D-glutamyl-peptide; (2R,4S)-2,4-Diaminopentanoate; O-D-Alanyl-poly(ribitol phosphate); 1-Pyrroline-4-hydroxy-2-carboxylate; D-Alanyl-alanyl-poly(glycerolphosphate); (2R,5S)-2,5-Diaminohexanoate; N-Acetyl-D-phenylalanine; 2-Amino-5-oxohexanoate; Linatine; 2-Oxo-4-hydroxy-5-aminovalerate; Pyrrole-2-carboxylate; D-Histidine; Staphylopine; (2S)-2-Amino-4-{[(1R)-1-carboxy-2-(1H-imidazol-4-yl)ethyl]amino}butanoate; N-Acetyl-D-glutamate

## Related pathways
  Glycolysis / Gluconeogenesis; Citrate cycle (TCA cycle); Alanine, aspartate and glutamate metabolism; Glycine, serine and threonine metabolism; Cysteine and methionine metabolism; Lysine biosynthesis; Lysine degradation; Arginine and proline metabolism; Histidine metabolism; Phenylalanine metabolism; Pyruvate metabolism
